Target: Ppp1ca
Organism: Mus musculus (translated from human by orthology)
Evidence: text mining, prediction, high-throughput screens or automatic expansion of pathway diagrams; not curated as such by hand
Identifier: P62137
Protein name: Serine/threonine-protein phosphatase PP1-alpha catalytic subunit

Text-mined or predicted regulation:
- Gsk3b (Glycogen synthase kinase-3 beta) acts on Ppp1ca [NetworKIN; PMID 17570479]
- Mef2a (Myocyte-specific enhancer factor 2A) induces transcription of Ppp1ca [ExTRI; PMID 19364819]
- Transcription factors without a cited paper, each regulates transcription of Ppp1ca: Ctcf, Egr1, Ets1, Foxa1, Stat1, Tfap2c [PAZAR, DoRothEA confidence D]; E2f4, Spi1 [ARACNe-GTEx, PAZAR, DoRothEA confidence D]; Hbp1, Relb, Smad5, Zhx1 [ReMap, DoRothEA confidence D]
- Phosphorylation at Thr320 by Gsk3b [KEA; PMID 17570479]